A KEGG organism pathway
Organism: Bacillus pseudomycoides 219298 (Prokaryotes > Bacteria > Bacilli > Bacillus)
Projected from a reference pathway through KEGG orthologs, so not all of it need apply to this organism.

## Reaction sequence 1
Step 1: Pyruvate + Thiamin diphosphate => 2-(alpha-Hydroxyethyl)thiamine diphosphate. Pyruvate + Thiamin diphosphate <=> 2-(alpha-Hydroxyethyl)thiamine diphosphate + CO2 (R00014, EC 1.2.4.1). Catalysed by pyruvate dehydrogenase E1 component subunit alpha: pdhA (DJ92_1067); pyruvate dehydrogenase E1 component subunit beta: pdhB (DJ92_1066).
Step 2: 2-(alpha-Hydroxyethyl)thiamine diphosphate + Enzyme N6-(lipoyl)lysine <=> [Dihydrolipoyllysine-residue acetyltransferase] S-acetyldihydrolipoyllysine + Thiamin diphosphate (R03270, EC 1.2.4.1). Catalysed by pyruvate dehydrogenase E1 component subunit alpha: pdhA; pyruvate dehydrogenase E1 component subunit beta: pdhB.
Step 3: [Dihydrolipoyllysine-residue acetyltransferase] S-acetyldihydrolipoyllysine => Acetyl-CoA + Enzyme N6-(dihydrolipoyl)lysine. Acetyl-CoA + Enzyme N6-(dihydrolipoyl)lysine <=> CoA + [Dihydrolipoyllysine-residue acetyltransferase] S-acetyldihydrolipoyllysine (R02569, EC 2.3.1.12). Catalysed by pyruvate dehydrogenase E2 component (dihydrolipoyllysine-residue acetyltransferase): pdhC (DJ92_1065).
Alternative to steps 1-3: Pyruvate => Acetyl-CoA. Pyruvate + CoA + NAD+ <=> Acetyl-CoA + CO2 + NADH + H+ (R00209, EC 1.2.1.104). Catalysed by pyruvate dehydrogenase E1 component subunit alpha: pdhA; pyruvate dehydrogenase E1 component subunit beta: pdhB; dihydrolipoyl dehydrogenase: lpdA (DJ92_1064), lpdA (DJ92_1262); pyruvate dehydrogenase E2 component (dihydrolipoyllysine-residue acetyltransferase): pdhC.
Step 4: Enzyme N6-(dihydrolipoyl)lysine <=> Enzyme N6-(lipoyl)lysine. Enzyme N6-(dihydrolipoyl)lysine + NAD+ <=> Enzyme N6-(lipoyl)lysine + NADH + H+ (R07618, EC 1.8.1.4). Catalysed by dihydrolipoyl dehydrogenase: lpdA.

## Reaction sequence 2
Step 1: Glycine + Lipoylprotein <=> [Protein]-S8-aminomethyldihydrolipoyllysine + CO2 (R03425, EC 1.4.4.2). Catalysed by glycine cleavage system P protein (glycine dehydrogenase) subunit 1: DJ92_1328, DJ92_2925; glycine cleavage system P protein (glycine dehydrogenase) subunit 2: DJ92_1327, DJ92_2926.
Step 2: [Protein]-S8-aminomethyldihydrolipoyllysine + Tetrahydrofolate <=> Dihydrolipoylprotein + 5,10-Methylenetetrahydrofolate + Ammonia (R04125, EC 2.1.2.10). Catalysed by glycine cleavage system T protein (aminomethyltransferase): gcvT (DJ92_1329).
Step 3: Dihydrolipoylprotein <=> Lipoylprotein. Dihydrolipoylprotein + NAD+ <=> Lipoylprotein + NADH + H+ (R03815, EC 1.8.1.4). Catalysed by dihydrolipoyl dehydrogenase: lpdA.
Step 4: From the substrate of step 2: Glycine + Tetrahydrofolate => Ammonia + 5,10-Methylenetetrahydrofolate. Glycine + Tetrahydrofolate + NAD+ <=> 5,10-Methylenetetrahydrofolate + Ammonia + CO2 + NADH + H+ (R01221, EC 1.4.1.27). Catalysed by glycine cleavage system P protein (glycine dehydrogenase) subunit 1: DJ92_1328, DJ92_2925; glycine cleavage system P protein (glycine dehydrogenase) subunit 2: DJ92_1327, DJ92_2926; dihydrolipoyl dehydrogenase: lpdA; glycine cleavage system T protein (aminomethyltransferase): gcvT; glycine cleavage system H protein: gcvH (DJ92_2088).

## Reaction sequence 3
Step 1: Octanoyl-[acp] => [Glycine cleavage system H]-N6-octanoyl-L-lysine. Octanoyl-[acp] + Glycine cleavage system H <=> [Glycine cleavage system H]-N6-octanoyl-L-lysine + Acyl-carrier protein (R12428, EC 2.3.1.181). Catalysed by lipoyl(octanoyl) transferase: DJ92_1313.
Step 2: [Glycine cleavage system H]-N6-octanoyl-L-lysine => Dihydrolipoylprotein. [Glycine cleavage system H]-N6-octanoyl-L-lysine + [Fe-S] cluster scaffold protein carrying a [4Fe-4S]2+ cluster + 2 S-Adenosyl-L-methionine + 2 Reduced [2Fe-2S] ferredoxin + 8 H+ <=> Dihydrolipoylprotein + [Fe-S] cluster scaffold protein + 2 Hydrogen sulfide + 4 Fe2+ + 2 L-Methionine + 2 5'-Deoxyadenosine + 2 Oxidized [2Fe-2S] ferredoxin (R12424, EC 2.8.1.8). Catalysed by lipoyl synthase: lipA (DJ92_2067).
Step 3: Dihydrolipoylprotein => Enzyme N6-(dihydrolipoyl)lysine. Dihydrolipoylprotein + Lipoyl-carrier protein E2 <=> Glycine cleavage system H + Enzyme N6-(dihydrolipoyl)lysine (R12432, EC 2.3.1.204). Catalysed by lipoyl-[GcvH]:protein N-lipoyltransferase: DJ92_2474.

## Further reactions
[Lipoyl-carrier protein E2]-N6-octanoyl-L-lysine => Enzyme N6-(dihydrolipoyl)lysine. [Lipoyl-carrier protein E2]-N6-octanoyl-L-lysine + [Fe-S] cluster scaffold protein carrying a [4Fe-4S]2+ cluster + 2 S-Adenosyl-L-methionine + 2 Reduced [2Fe-2S] ferredoxin + 8 H+ <=> Enzyme N6-(dihydrolipoyl)lysine + [Fe-S] cluster scaffold protein + 2 Hydrogen sulfide + 4 Fe2+ + 2 L-Methionine + 2 5'-Deoxyadenosine + 2 Oxidized [2Fe-2S] ferredoxin (R12423, EC 2.8.1.8). Catalysed by lipoyl synthase: lipA.
Links Enzyme N6-(dihydrolipoyl)lysine + 2-Methylpropanoyl-CoA and [Dihydrolipoyllysine-residue (2-methylpropanoyl)transferase] S-(2-methylpropanoyl)dihydrolipoyllysine. 2-Methylpropanoyl-CoA + Enzyme N6-(dihydrolipoyl)lysine <=> CoA + [Dihydrolipoyllysine-residue (2-methylpropanoyl)transferase] S-(2-methylpropanoyl)dihydrolipoyllysine (R02662, EC 2.3.1.168). Catalysed by 2-oxoisovalerate dehydrogenase E2 component (dihydrolipoyl transacylase): DJ92_1259.
Links Enzyme N6-(dihydrolipoyl)lysine + (S)-2-Methylbutanoyl-CoA and [Dihydrolipoyllysine-residue (2-methylpropanoyl)transferase] S-(2-methylbutanoyl)dihydrolipoyllysine. (S)-2-Methylbutanoyl-CoA + Enzyme N6-(dihydrolipoyl)lysine <=> CoA + [Dihydrolipoyllysine-residue (2-methylpropanoyl)transferase] S-(2-methylbutanoyl)dihydrolipoyllysine (R03174, EC 2.3.1.168). Catalysed by 2-oxoisovalerate dehydrogenase E2 component (dihydrolipoyl transacylase): DJ92_1259.
Links Enzyme N6-(dihydrolipoyl)lysine + 3-Methylbutanoyl-CoA and [Dihydrolipoyllysine-residue (2-methylpropanoyl)transferase] S-(3-methylbutanoyl)dihydrolipoyllysine. 3-Methylbutanoyl-CoA + Enzyme N6-(dihydrolipoyl)lysine <=> CoA + [Dihydrolipoyllysine-residue (2-methylpropanoyl)transferase] S-(3-methylbutanoyl)dihydrolipoyllysine (R04097, EC 2.3.1.168). Catalysed by 2-oxoisovalerate dehydrogenase E2 component (dihydrolipoyl transacylase): DJ92_1259.
2-Oxoglutarate + Thiamin diphosphate => 3-Carboxy-1-hydroxypropyl-ThPP. 2-Oxoglutarate + Thiamin diphosphate <=> 3-Carboxy-1-hydroxypropyl-ThPP + CO2 (R00621, EC 1.2.4.2). Catalysed by 2-oxoglutarate dehydrogenase E1 component: sucA (DJ92_3886).
3-Carboxy-1-hydroxypropyl-ThPP + Enzyme N6-(lipoyl)lysine <=> [Dihydrolipoyllysine-residue succinyltransferase] S-succinyldihydrolipoyllysine + Thiamin diphosphate (R03316, EC 1.2.4.2). Catalysed by 2-oxoglutarate dehydrogenase E1 component: sucA.
Links Thiamin diphosphate + 3-Methyl-2-oxobutanoic acid and 2-Methyl-1-hydroxypropyl-ThPP. 3-Methyl-2-oxobutanoic acid + Thiamin diphosphate <=> 2-Methyl-1-hydroxypropyl-ThPP + CO2 (R07599, EC 1.2.4.4). Catalysed by 2-oxoisovalerate dehydrogenase E1 component subunit alpha: bfmBAA (DJ92_1261); 2-oxoisovalerate dehydrogenase E1 component subunit beta: bfmBAB (DJ92_1260).
Links 2-Methyl-1-hydroxypropyl-ThPP + Enzyme N6-(lipoyl)lysine and Thiamin diphosphate + [Dihydrolipoyllysine-residue (2-methylpropanoyl)transferase] S-(2-methylpropanoyl)dihydrolipoyllysine. 2-Methyl-1-hydroxypropyl-ThPP + Enzyme N6-(lipoyl)lysine <=> [Dihydrolipoyllysine-residue (2-methylpropanoyl)transferase] S-(2-methylpropanoyl)dihydrolipoyllysine + Thiamin diphosphate (R07600, EC 1.2.4.4). Catalysed by 2-oxoisovalerate dehydrogenase E1 component subunit alpha: bfmBAA; 2-oxoisovalerate dehydrogenase E1 component subunit beta: bfmBAB.
Links Thiamin diphosphate + 4-Methyl-2-oxopentanoate and 3-Methyl-1-hydroxybutyl-ThPP. 4-Methyl-2-oxopentanoate + Thiamin diphosphate <=> 3-Methyl-1-hydroxybutyl-ThPP + CO2 (R07601, EC 1.2.4.4). Catalysed by 2-oxoisovalerate dehydrogenase E1 component subunit alpha: bfmBAA; 2-oxoisovalerate dehydrogenase E1 component subunit beta: bfmBAB.
Links 3-Methyl-1-hydroxybutyl-ThPP + Enzyme N6-(lipoyl)lysine and Thiamin diphosphate + [Dihydrolipoyllysine-residue (2-methylpropanoyl)transferase] S-(3-methylbutanoyl)dihydrolipoyllysine. 3-Methyl-1-hydroxybutyl-ThPP + Enzyme N6-(lipoyl)lysine <=> [Dihydrolipoyllysine-residue (2-methylpropanoyl)transferase] S-(3-methylbutanoyl)dihydrolipoyllysine + Thiamin diphosphate (R07602, EC 1.2.4.4). Catalysed by 2-oxoisovalerate dehydrogenase E1 component subunit alpha: bfmBAA; 2-oxoisovalerate dehydrogenase E1 component subunit beta: bfmBAB.
Links Thiamin diphosphate + (S)-3-Methyl-2-oxopentanoic acid and 2-Methyl-1-hydroxybutyl-ThPP. (S)-3-Methyl-2-oxopentanoic acid + Thiamin diphosphate <=> 2-Methyl-1-hydroxybutyl-ThPP + CO2 (R07603, EC 1.2.4.4). Catalysed by 2-oxoisovalerate dehydrogenase E1 component subunit alpha: bfmBAA; 2-oxoisovalerate dehydrogenase E1 component subunit beta: bfmBAB.
Links 2-Methyl-1-hydroxybutyl-ThPP + Enzyme N6-(lipoyl)lysine and Thiamin diphosphate + [Dihydrolipoyllysine-residue (2-methylpropanoyl)transferase] S-(2-methylbutanoyl)dihydrolipoyllysine. 2-Methyl-1-hydroxybutyl-ThPP + Enzyme N6-(lipoyl)lysine <=> [Dihydrolipoyllysine-residue (2-methylpropanoyl)transferase] S-(2-methylbutanoyl)dihydrolipoyllysine + Thiamin diphosphate (R07604, EC 1.2.4.4). Catalysed by 2-oxoisovalerate dehydrogenase E1 component subunit alpha: bfmBAA; 2-oxoisovalerate dehydrogenase E1 component subunit beta: bfmBAB.
[Dihydrolipoyllysine-residue succinyltransferase] S-glutaryldihydrolipoyllysine => Enzyme N6-(dihydrolipoyl)lysine + Glutaryl-CoA. Glutaryl-CoA + Enzyme N6-(dihydrolipoyl)lysine <=> CoA + [Dihydrolipoyllysine-residue succinyltransferase] S-glutaryldihydrolipoyllysine (R02571, EC 2.3.1.61). Catalysed by 2-oxoglutarate dehydrogenase E2 component (dihydrolipoamide succinyltransferase): sucB (DJ92_3885).
[Dihydrolipoyllysine-residue succinyltransferase] S-succinyldihydrolipoyllysine => Succinyl-CoA + Enzyme N6-(dihydrolipoyl)lysine. Succinyl-CoA + Enzyme N6-(dihydrolipoyl)lysine <=> CoA + [Dihydrolipoyllysine-residue succinyltransferase] S-succinyldihydrolipoyllysine (R02570, EC 2.3.1.61). Catalysed by 2-oxoglutarate dehydrogenase E2 component (dihydrolipoamide succinyltransferase): sucB.
(R)-Lipoate => Lipoyl-AMP. ATP + (R)-Lipoate <=> Diphosphate + Lipoyl-AMP (R07770, EC 6.3.1.20). Catalysed by lipoate---protein ligase: DJ92_3728.
Octanoic acid => [Lipoyl-carrier protein E2]-N6-octanoyl-L-lysine. ATP + Octanoic acid + Lipoyl-carrier protein E2 <=> [Lipoyl-carrier protein E2]-N6-octanoyl-L-lysine + AMP + Diphosphate (R12429, EC 6.3.1.20). Catalysed by lipoate---protein ligase: DJ92_3728.
(R)-Lipoate => Lipoylprotein. ATP + (R)-Lipoate + Glycine cleavage system H <=> Lipoylprotein + AMP + Diphosphate (R12433, EC 6.3.1.20). Catalysed by lipoate---protein ligase: DJ92_3728.
Dihydrolipoate => Dihydrolipoyl-AMP. ATP + Dihydrolipoate <=> Dihydrolipoyl-AMP + Diphosphate (R12434). Catalysed by lipoate---protein ligase: DJ92_3728.
(R)-Lipoate => Enzyme N6-(lipoyl)lysine. ATP + (R)-Lipoate + Lipoyl-carrier protein E2 <=> Enzyme N6-(lipoyl)lysine + AMP + Diphosphate (R12449, EC 6.3.1.20). Catalysed by lipoate---protein ligase: DJ92_3728.

This pathway is Lipoic acid metabolism - Bacillus pseudomycoides 219298.
KEGG pathway bmyc00785
Class: Metabolism > Metabolism of cofactors and vitamins

## Modules complete in this genome
Glycine cleavage system (M00621)
Pyruvate oxidation, pyruvate => acetyl-CoA (M00307)
Lipoic acid biosynthesis, animals and bacteria, octanoyl-ACP => dihydrolipoyl-H => dihydrolipoyl-E2 (M00883)
